Organism: Physcomitrella patens

Inferred computationally, by protein orthology, from the curated rice pathway; names of forms and residue numbers follow that pathway's proteins.

Steps in order:

Step 1. Proline dehydrogenase
Inputs: FAD + L-Pro
Outputs: FADH2 + 1PYR-5COOH
Takes place in: mitochondrial matrix
Catalyst: Homologues of Proline dehydrogenase, proline dehydrogenase activity (EC 1.5.5.2)
Where:
  L-Pro = L-proline zwitterion
  1PYR-5COOH = (S)-1-pyrroline-5-carboxylate
  Homologues of Proline dehydrogenase = any of LOC112282133, LOC112293992, LOC112293951
Next: step 2

Step 2. 1-pyrroline-5-carboxylate dehydrogenase
Inputs: H2O + 1PYR-5COOH [mitochondrial matrix] + NAD+ [mitochondrial matrix]
Outputs: NADH [mitochondrial matrix] + L-Glu [mitochondrial matrix]
Catalyst: Aldehyde dehydrogenase [mitochondrial matrix], L-glutamate gamma-semialdehyde dehydrogenase (NAD+) activity (EC 1.2.1.88)
Where:
  L-Glu = L-glutamate(1-)
  Aldehyde dehydrogenase = any of Homologues of Aldehyde dehydrogenase, LOC112281305, Homologues of Succinate-semialdehyde dehydrogenase
  Homologues of Aldehyde dehydrogenase = any of LOC112278756
  Homologues of Succinate-semialdehyde dehydrogenase = any of Pp3c26_10958, Pp3c26_10950, LOC112283934

Participating genes (8): LOC112278756, LOC112281305, LOC112282133, LOC112283934, LOC112293951, LOC112293992, Pp3c26_10950, Pp3c26_10958

Name of the pathway: Proline degradation
Plant Reactome R-PPA-1119337; GO: L-proline catabolic process (GO:0006562)

Parent pathway: Amino acid catabolism